# Inositol phosphate metabolism - Solibacillus sp. R5-41
KEGG pathway sob00562
Organism: Solibacillus sp. R5-41 (Prokaryotes > Bacteria > Bacilli > Solibacillus)
Genes are placed on KEGG's reference pathway by orthology. The organism may not use every step.
Class: Metabolism > Carbohydrate metabolism

[Reactions]
- 1D-myo-Inositol 3-phosphate => myo-Inositol. 1D-myo-Inositol 3-phosphate + H2O <=> myo-Inositol + Orthophosphate (R01187, EC 3.1.3.25). Catalysed by myo-inositol-1(or 4)-monophosphatase: CSE16_03710.
- Inositol 1-phosphate => myo-Inositol. Inositol 1-phosphate + H2O <=> myo-Inositol + Orthophosphate (R01185, EC 3.1.3.25). Catalysed by myo-inositol-1(or 4)-monophosphatase: CSE16_03710.
- 3-Oxopropanoate => Acetyl-CoA. 3-Oxopropanoate + CoA + NAD+ <=> Acetyl-CoA + CO2 + NADH + H+ (R00705, EC 1.2.1.18, 1.2.1.27). Catalysed by malonate-semialdehyde dehydrogenase (acetylating) / methylmalonate-semialdehyde dehydrogenase: mmsA (CSE16_07255).
- 3-Oxopropanoate => Acetyl-CoA. 3-Oxopropanoate + CoA + NADP+ <=> Acetyl-CoA + CO2 + NADPH + H+ (R00706, EC 1.2.1.18). Catalysed by malonate-semialdehyde dehydrogenase (acetylating) / methylmalonate-semialdehyde dehydrogenase: mmsA.
- Glycerone phosphate => D-Glyceraldehyde 3-phosphate. D-Glyceraldehyde 3-phosphate <=> Glycerone phosphate (R01015, EC 5.3.1.1). Catalysed by triosephosphate isomerase (TIM): CSE16_17710.
- myo-Inositol 4-phosphate => myo-Inositol. myo-Inositol 4-phosphate + H2O <=> myo-Inositol + Orthophosphate (R01186, EC 3.1.3.25). Catalysed by myo-inositol-1(or 4)-monophosphatase: CSE16_03710.
